Pentose phosphate pathway in Kibdelosporangium phytohabitans

Class: Carbohydrate degradation. Proteins placed by automatic annotation (unreviewed entries).

Sub-pathway: D-glyceraldehyde 3-phosphate and beta-D-fructose 6-phosphate from D-ribose 5-phosphate and D-xylulose 5-phosphate (non-oxidative stage)
Step 2 of 3: transaldolase (EC 2.2.1.2). Genes: tal (AOZ06_26300, A0A0N9HWY1), tal (AOZ06_36305, A0A0N9I1Y6)
  D-sedoheptulose 7-phosphate + D-glyceraldehyde 3-phosphate = D-erythrose 4-phosphate + beta-D-fructose 6-phosphate [RHEA:17053]

Sub-pathway: D-ribulose 5-phosphate from D-glucose 6-phosphate (oxidative stage)
Step 1 of 3: glucose-6-phosphate dehydrogenase (NADP(+)) (EC 1.1.1.49); glucose-6-phosphate dehydrogenase [NAD(P)(+)] (EC 1.1.1.363). Genes: zwf (AOZ06_36315, A0A0N9I0G0)
  D-glucose 6-phosphate + NADP(+) = 6-phospho-D-glucono-1,5-lactone + NADPH + H(+) [RHEA:15841]
Step 2 of 3: 6-phosphogluconolactonase (EC 3.1.1.31). Genes: pgl (AOZ06_36375, A0A0N9I782)
  6-phospho-D-glucono-1,5-lactone + H2O = 6-phospho-D-gluconate + H(+) [RHEA:12556]
Step 3 of 3: phosphogluconate dehydrogenase (NADP(+)-dependent, decarboxylating) (EC 1.1.1.44). Genes: AOZ06_43215 (A0A0N9IDH9)
  6-phospho-D-gluconate + NADP(+) = D-ribulose 5-phosphate + CO2 + NADPH [RHEA:10116]
